Activation of pre-replication complex

Organism: Cannabis sativa subsp. indica
Source: Plant Reactome R-CSK-9645850

Inferred computationally, by protein orthology, from the curated rice pathway; names of forms and residue numbers follow that pathway's proteins.

Parent pathway: G1/S transition

Steps, following the curated links (steps without a link are placed after those that make their inputs):

Step 1. Association of TOPBP1 with CDC45
PK28361.1 + PK29852.1 → TOPBP1:CDC45
Location: nucleoplasm
Where:
  TOPBP1:CDC45 = complex of PK28361.1, PK29852.1
Next: step 2

Step 2. Recruitment of CDC45
MCM10:active pre-RC + TOPBP1:CDC45 [nucleoplasm] → MCM10:active pre-RC:CDC45:TOPBP1 [nucleoplasm]
Where:
  MCM10:active pre-RC = complex of MCM2-7, origin of replication, Ghost homologue of MCM10, ORC1-6
  MCM2-7 = complex of 4 PK15521.1, PK07086.1, PK07609.1
  ORC1-6 = complex of PK23578.1, PK23499.1, PK15311.1, PK27029.1, PK09594.1, PK24152.1
  MCM10:active pre-RC:CDC45:TOPBP1 = complex of TOPBP1:CDC45, MCM10:active pre-RC
Next: step 3

Step 3. Association of RPA proteins with Pre-RC at origin
MCM10:active pre-RC:CDC45:TOPBP1 + RPA-B + RPA-C → MCM10:active pre-RC:CDC45:TOPBP1:RPA-BC
Location: nucleoplasm
Where:
  RPA-B = complex of PK05798.1, Ghost homologue of RPA2A, Homologues of RPA3
  Homologues of RPA3 = any of PK17232.1, PK16539.1
  RPA-C = complex of Homologues of RPA3, PK29151.1, Ghost homologue of RPA2C
  MCM10:active pre-RC:CDC45:TOPBP1:RPA-BC = complex of MCM10:active pre-RC:CDC45:TOPBP1, RPA-B, RPA-C

Step 4. Displacement of CDC6 from pre-replication complex
Pre-RC → Origin:ORC:MCM2-7 + PK09118.1
Location: nucleoplasm
Where:
  Pre-RC = complex of 2 MCM2-7, ORC1-6, PK09118.1
  Origin:ORC:MCM2-7 = complex of 2 MCM2-7, Origin of replication:ORC1-6
  Origin of replication:ORC1-6 = complex of ORC1-6, origin of replication
Follows, from another pathway: Loading of MCM2-7 (in Assembly of pre-replication complex)

Participating genes (16): PK05798.1, PK07086.1, PK07609.1, PK09118.1, PK09594.1, PK15311.1, PK15521.1, PK16539.1, PK17232.1, PK23499.1, PK23578.1, PK24152.1, PK27029.1, PK28361.1, PK29151.1, PK29852.1